Organism: Chenopodium quinoa
Source: MapMan bin assignment (MapMan store resource 546)

Genes assigned to this bin (1):
- aur62027722-ra

MapMan bin: Carbohydrate metabolism > plastidial glycolysis > phosphoglycerate mutase
Identifier: 3.12.6
Parent bin: Carbohydrate metabolism > plastidial glycolysis
